7-cyano-7-deazaguanine biosynthesis in Granulibacter bethesdensis CGDNIH1

Class: Purine metabolism. Proteins placed by automatic annotation (unreviewed entries).

Member: 6-carboxytetrahydropterin synthase (EC 4.1.2.50). Genes: GbCGDNIH1_2304 (Q0BPQ0)
  7,8-dihydroneopterin 3'-triphosphate + H2O = 6-carboxy-5,6,7,8-tetrahydropterin + triphosphate + acetaldehyde + 2 H(+) [RHEA:27966]
Member: 7-carboxy-7-deazaguanine synthase (EC 4.3.99.3). Genes: queE (GbCGDNIH1_2305, Q0BPP9)
  6-carboxy-5,6,7,8-tetrahydropterin + H(+) = 7-carboxy-7-carbaguanine + NH4(+) [RHEA:27974]
